AMP biosynthesis via de novo pathway in Bergeyella cardium

Class: Purine metabolism. Proteins placed by automatic annotation (unreviewed entries).

Sub-pathway: AMP from IMP
Step 1 of 2: adenylosuccinate synthase (EC 6.3.4.4). Genes: purA (DBX24_09060, A0A6P1QYE6)
  IMP + L-aspartate + GTP = N(6)-(1,2-dicarboxyethyl)-AMP + GDP + phosphate + 2 H(+) [RHEA:15753]
Step 2 of 2: adenylosuccinate lyase (EC 4.3.2.2). Genes: DBX24_07765 (A0A6P1QY16)
  N(6)-(1,2-dicarboxyethyl)-AMP = fumarate + AMP [RHEA:16853]
  (2S)-2-[5-amino-1-(5-phospho-beta-D-ribosyl)imidazole-4-carboxamido]succinate = 5-amino-1-(5-phospho-beta-D-ribosyl)imidazole-4-carboxamide + fumarate [RHEA:23920]
